DTTP biosynthesis in Tenacibaculum jejuense

Class: Pyrimidine metabolism. Proteins placed by automatic annotation (unreviewed entries).

Member: thymidylate synthase (EC 2.1.1.45). Genes: thyA (TJEJU_0833, A0A238U5X4)
  dUMP + (6R)-5,10-methylene-5,6,7,8-tetrahydrofolate = 7,8-dihydrofolate + dTMP [RHEA:12104]
